Receptor: Sorcs3
Organism: Rattus norvegicus

Ligands in cell-cell communication lists:
- Ngf (Beta-nerve growth factor): listed by ConnectomeDB2025; inferred from the human pair; PMID 15710408